Pyridoxal 5'-phosphate salvage in Dyella monticola

Class: Cofactor metabolism. Proteins placed by automatic annotation (unreviewed entries).

Sub-pathway: pyridoxal 5'-phosphate from pyridoxine 5'-phosphate
Step 1 of 1: pyridoxal 5'-phosphate synthase (EC 1.4.3.5). Genes: pdxH (DWU98_01300, A0A370X8N8)
  pyridoxine 5'-phosphate + O2 = pyridoxal 5'-phosphate + H2O2 [RHEA:15149]
  pyridoxamine 5'-phosphate + O2 + H2O = pyridoxal 5'-phosphate + H2O2 + NH4(+) [RHEA:15817]
